A KEGG organism pathway
Organism: Dermatophagoides pteronyssinus (European house dust mite) (Eukaryotes > Animals > other Arthropods > Chelicerates)
Projected from a reference pathway through KEGG orthologs, so not all of it need apply to this organism.

## Reaction sequence 1
1. sn-Glycerol 3-phosphate => 1-Acyl-sn-glycerol 3-phosphate. sn-Glycerol 3-phosphate + Acyl-CoA <=> 1-Acyl-sn-glycerol 3-phosphate + CoA (R00851, EC 2.3.1.15). Catalysed by glycerol-3-phosphate O-acyltransferase 1/2: 113789527; glycerol-3-phosphate O-acyltransferase 3/4: 113797809, 113798162, 113798520.
2. 1-Acyl-sn-glycerol 3-phosphate => Phosphatidate. Phosphatidate + CoA <=> 1-Acyl-sn-glycerol 3-phosphate + Acyl-CoA (R02241, EC 2.3.1.51). Catalysed by lysophospholipid acyltransferase 1/2: 113790150; lysophosphatidic acid acyltransferase / lysophosphatidylinositol acyltransferase: 113790913, 113794318.
3. Phosphatidate => 1,2-Diacyl-sn-glycerol. Phosphatidate + H2O <=> 1,2-Diacyl-sn-glycerol + Orthophosphate (R02239, EC 3.1.3.4). Catalysed by phospholipid phosphatase: 113798205, 113798972; phosphatidate phosphatase LPIN: 113788345, Lpin (113793921).
4. 1,2-Diacyl-sn-glycerol => Triacylglycerol. Triacylglycerol + CoA <=> 1,2-Diacyl-sn-glycerol + Acyl-CoA (R02251, EC 2.3.1.20). Catalysed by diacylglycerol O-acyltransferase 1: 113792896, 113795426, 113797359.

## Reaction sequence 2
1. Triacylglycerol => 1,2-Diacyl-sn-glycerol. Triacylglycerol + H2O <=> 1,2-Diacyl-sn-glycerol + Fatty acid (R02250, EC 3.1.1.3). Catalysed by pancreatic triacylglycerol lipase: 113788472, 113788763, 113790178, 113790179, 113790180, 113790743, 113791987, 113791988, 113791989, 113798472.
2. 1,2-Diacyl-sn-glycerol => 1-Acylglycerol. 1,2-Diacyl-sn-glycerol + H2O <=> 1-Acylglycerol + Fatty acid (R02687, EC 3.1.1.3). Catalysed by pancreatic triacylglycerol lipase: 113788472, 113788763, 113790178, 113790179, 113790180, 113790743, 113791987, 113791988, 113791989, 113798472.
3. 1-Acylglycerol => Glycerol. 1-Acylglycerol + H2O <=> Glycerol + Fatty acid (R01351, EC 3.1.1.23). Catalysed by abhydrolase domain-containing protein 16A: 113798758.

## Further reactions
- Glycerol => sn-Glycerol 3-phosphate. ATP + Glycerol <=> ADP + sn-Glycerol 3-phosphate (R00847, EC 2.7.1.30). Catalysed by glycerol kinase: 113791760, 113792235.
- 1-Acylglycerol => 1,2-Diacyl-sn-glycerol. Acyl-CoA + 1-Acylglycerol <=> CoA + 1,2-Diacyl-sn-glycerol (R03755, EC 2.3.1.22). Catalysed by 2-acylglycerol O-acyltransferase 2: 113794015; DGAT1/2-independent enzyme synthesizing storage lipids: 113789683, 113791372, 113791427, 113791431, 113794254.
- 1,2-Diacyl-sn-glycerol => Phosphatidate. ATP + 1,2-Diacyl-sn-glycerol <=> ADP + Phosphatidate (R02240, EC 2.7.1.107). Catalysed by diacylglycerol kinase (ATP): 113788797, rdgA (113789101), 113794023, 113799190.
- 1-Acylglycerol => 1,2-Diacyl-sn-glycerol. 2,3-Dehydroacyl-CoA + 1-Acylglycerol <=> CoA + 1,2-Diacyl-sn-glycerol (R03756, EC 2.3.1.22). Catalysed by 2-acylglycerol O-acyltransferase 2: 113794015; DGAT1/2-independent enzyme synthesizing storage lipids: 113789683, 113791372, 113791427, 113791431, 113794254.
- Glycerone => Glycerone phosphate. ATP + Glycerone <=> ADP + Glycerone phosphate (R01011, EC 2.7.1.29). Catalysed by triose/dihydroxyacetone kinase / FAD-AMP lyase (cyclizing): 113798127.
- Glycerol <=> D-Glyceraldehyde. Glycerol + NAD+ <=> D-Glyceraldehyde + NADH + H+ (R01036, EC 1.1.1.21). Catalysed by aldehyde reductase: 113790976.
- D-Glyceraldehyde <=> D-Glycerate. D-Glyceraldehyde + NAD+ + H2O <=> D-Glycerate + NADH + H+ (R01752, EC 1.2.1.3). Catalysed by aldehyde dehydrogenase (NAD+): 113789421, 113793411, 113796096; aldehyde dehydrogenase family 7 member A1: Aldh7A1 (113798509).
- D-Glycerate => 2-Phospho-D-glycerate. D-Glycerate + ATP <=> 2-Phospho-D-glycerate + ADP (R08572, EC 2.7.1.165). Catalysed by glycerate 2-kinase: 113793144.
- Glycerol <=> D-Glyceraldehyde. Glycerol + NADP+ <=> D-Glyceraldehyde + NADPH + H+ (R01041, EC 1.1.1.21). Catalysed by aldehyde reductase: 113790976.

The pathway described above: Glycerolipid metabolism - Dermatophagoides pteronyssinus (European house dust mite)
KEGG pathway dpte00561
Class: Metabolism > Lipid metabolism

## Modules complete in this genome
- Acylglycerol degradation (M00098)
- Triacylglycerol biosynthesis (M00089)
